# Integrin signaling - Pongo pygmaeus (Bornean orangutan)
KEGG pathway ppyg04518
Organism: Pongo pygmaeus (Bornean orangutan) (Eukaryotes > Animals > Mammals > Primates)
Derived from the reference map by orthology, which does not show that the pathway is active here.

Interactions and regulation (reference wiring, genes placed by orthology):
  Key: -> activation, -| inhibition, => induced expression, =| repressed expression, --- binding, -+- dissociation, ..> indirect effect, -/- lost interaction, ... state change.
  LAMC3 group (LAMC3, LAMB4, LAMA1, LAMA2, LAMA3, LAMA5, LAMA4, LAMB1, LAMB2, LAMB3, LAMC1, LAMC2) -> the complex of ITGB1 + ITGA3
  VCAM1 -> the complex of ITGA9 + ITGB1
  FN1 -> the complex of ITGB1 + ITGA5
  FN1 -> the complex of ITGAV + ITGB1
  COL1A1 group (COL1A1, COL1A2, COL2A1, COL4A2, COL4A1, COL4A5, COL4A6, COL4A4, COL4A3, COL6A1, COL6A2, COL6A3, COL6A5, COL6A6, COL9A3, COL9A1, COL9A2, 129033974 [COL6A]) -> the complex of ITGB1 + ITGA1
  LAMC3 group -> the complex of ITGB1 + ITGA1
  COL1A1 group -> the complex of ITGA2 + ITGB1
  LAMC3 group -> the complex of ITGA2 + ITGB1
  CHAD -> the complex of ITGA2 + ITGB1
  RELN -> the complex of ITGB1 + ITGA3
  THBS3 group (THBS3, COMP, THBS4, THBS2, THBS1) -> the complex of ITGB1 + ITGA3
  LAMC3 group -> the complex of ITGB1 + ITGA6
  SPP1 -> the complex of ITGA9 + ITGB1
  TNR group (TNR, TNXB, TNN, TNC) -> the complex of ITGA9 + ITGB1
  VCAM1 -> the complex of ITGB1 + ITGA4
  MADCAM1 -> the complex of ITGB1 + ITGA4
  CDH1 -> the complex of ITGAE + ITGB7
  ICAM1/ICAM2/ICAM3 -> the complex of ITGAL + ITGB2
  C3 -> the complex of ITGAM + ITGB2
  ICAM1 -> the complex of ITGAM + ITGB2
  FGA/FGB/FGG -> the complex of ITGAM + ITGB2
  FN1 -> the complex of ITGA8 + ITGB1
  VTN -> the complex of ITGA8 + ITGB1
  TNR group -> the complex of ITGA8 + ITGB1
  FBN1 -> the complex of ITGB1 + ITGA5
  DSPP -> the complex of ITGB1 + ITGA5
  SPP1 -> the complex of ITGB1 + ITGA5
  THBS3 group -> the complex of ITGB1 + ITGA5
  SPP1 -> the complex of ITGAV + ITGB1
  VTN -> the complex of ITGAV + ITGB1
  VTN -> the complex of ITGAV + ITGB3
  FN1 -> the complex of ITGAV + ITGB3
  VWF -> the complex of ITGAV + ITGB3
  SPP1 -> the complex of ITGAV + ITGB3
  COL1A1 group -> the complex of ITGA10 + ITGB1
  COL1A1 group -> the complex of ITGA11 + ITGB1
  LAMC3 group -> the complex of ITGB1 + ITGA7
  LAMC3 group -> the complex of ITGA6 + ITGB4
  FN1 -> the complex of ITGA4 + ITGB7
  FN1 -> the complex of ITGB1 + ITGA4
  SPP1 -> the complex of ITGB1 + ITGA4
  THBS3 group -> the complex of ITGB1 + ITGA4
  MADCAM1 -> the complex of ITGA4 + ITGB7
  VCAM1 -> the complex of ITGA4 + ITGB7
  C3 -> the complex of ITGAX + ITGB2
  ICAM1 -> the complex of ITGAX + ITGB2
  FGA/FGB/FGG -> the complex of ITGAX + ITGB2
  ICAM3 -> the complex of ITGAD + ITGB2
  VCAM1 -> the complex of ITGAD + ITGB2
  FGA/FGB/FGG -> the complex of ITGAD + ITGB2
  the complex of NPNT + FREM2/FREM1 + FRAS1 -> the complex of ITGA8 + ITGB1
  FN1 -> the complex of ITGA2B + ITGB3
  VWF -> the complex of ITGA2B + ITGB3
  THBS3 group -> the complex of ITGA2B + ITGB3
  FGA/FGB/FGG -> the complex of ITGA2B + ITGB3
  THBS3 group -> the complex of ITGAV + ITGB3
  VTN -> the complex of ITGAV + ITGB5
  IBSP -> the complex of ITGAV + ITGB5
  SPP1 -> the complex of ITGAV + ITGB5
  DMP1 -> the complex of ITGAV + ITGB3
  FGA/FGB/FGG -> the complex of ITGAV + ITGB3
  TGFB1 -> the complex of ITGAV + ITGB5
  SPP1 -> the complex of ITGA4 + ITGB7
  FN1 -> the complex of ITGAD + ITGB2
  VTN -> the complex of ITGA2B + ITGB3
  FN1 -> the complex of ITGB6 + ITGAV
  TNR group -> the complex of ITGB6 + ITGAV
  FN1 -> the complex of ITGB8 + ITGAV
  DSPP -> the complex of ITGB6 + ITGAV
  TGFB1 -> the complex of ITGB6 + ITGAV
  TGFB1 -> the complex of ITGB8 + ITGAV
  CHAD group (LAMC3, CHAD, COL1A1, COL1A2, COL2A1, COL4A2, COL4A1, COL4A5, COL4A6, COL4A4, COL4A3, COL6A1, COL6A2, COL6A3, COL6A5, COL6A6, COL9A3, COL9A1, COL9A2, THBS3, COMP, THBS4, THBS2, FREM2, FREM1, DMP1, DSPP, FBN1, FGA, FGB, FGG, LAMB4, FN1, NPNT, LAMA1, LAMA2, TNR, TNXB, TNN, TNC, IBSP, ICAM1, ICAM2, ICAM3, LAMA3, LAMA5, LAMA4, LAMB1, LAMB2, LAMB3, LAMC1, LAMC2, RELN, SPP1, TGFB1, THBS1, C3, VCAM1, VTN, VWF, FRAS1, MADCAM1, CDH1, 129033974 [COL6A]) -> the complex of ITGB1 group (ITGB1, ITGB2, ITGB3, ITGB4, ITGB5, ITGB6, ITGB7, ITGB8) + ITGA11 group (ITGA11, ITGA6, ITGA1, ITGA2, ITGA2B, ITGA3, ITGA4, ITGA5, ITGA7, ITGA9, ITGAD, ITGAE, ITGAL, ITGAM, ITGAV, ITGAX, ITGA10, ITGA8)
  the complex of ITGB1 group + ITGA11 group -> FLNA/FLNB; TLN2/TLN1; VCL; PXN; ACTN1/ACTN4; FERMT2/FERMT1/FERMT3; the complex of PARVA/PARVB/PARVG + LIMS1/LIMS2/129030503 [LIMS1_2] + ILK; PTK2; SRC
  PXN -> ACTG1/ACTB/129006835 [ACTB_G1]
  VCL -> ACTG1/ACTB/129006835 [ACTB_G1]
  TLN2/TLN1 -> ACTG1/ACTB/129006835 [ACTB_G1]
  FLNA/FLNB -> ACTG1/ACTB/129006835 [ACTB_G1]
  the complex of PARVA/PARVB/PARVG + LIMS1/LIMS2/129030503 [LIMS1_2] + ILK -> ACTG1/ACTB/129006835 [ACTB_G1]; ARHGEF6
  ARHGEF6 -> RAC1 group (RAC1, RAC2, RAC3, 129024652 [RAC1]); CDC42
  CDC42 -> ACTG1/ACTB/129006835 [ACTB_G1] (indirect effect)
  RAC1 group -> ACTG1/ACTB/129006835 [ACTB_G1] (indirect effect)
  ACTN1/ACTN4 -> ACTG1/ACTB/129006835 [ACTB_G1]
  SRC -> PIK3R2 group (PIK3R2, PIK3R1, PIK3R3, PIK3CD, PIK3CB, PIK3CA)
  PIK3R2 group -> AKT1/AKT2/AKT3 (indirect effect)
  AKT1/AKT2/AKT3 -> MTOR (phosphorylation)
  PTK2 -> PIK3R2 group
  ILK -| GSK3B (phosphorylation)
  ILK -> AKT1/AKT2/AKT3 (phosphorylation)
  GSK3B -| CTNNB1 (phosphorylation)
  CTNNB1 -> CCND1/CCND2/CCND3 (indirect effect)
  EGF group (EGF, VEGFD, VEGFC, HGF, IGF1, PDGFA, PDGFB, PGF, PDGFD, PDGFC, VEGFA, VEGFB) -> EGFR group (EGFR, ERBB2, FLT1, FLT4, IGF1R, KDR, MET, PDGFRA, PDGFRB)

Genes:
  PIK3CD (129008277): (RefSeq) phosphatidylinositol 4,5-bisphosphate 3-kinase catalytic subunit delta isoform isoform X1 [K00922; EC 2.7.1.153]
  PIK3CB (129033450): (RefSeq) phosphatidylinositol 4,5-bisphosphate 3-kinase catalytic subunit beta isoform isoform X1 [K00922; EC 2.7.1.153]
  PIK3CA (129034089): (RefSeq) phosphatidylinositol 4,5-bisphosphate 3-kinase catalytic subunit alpha isoform [K00922; EC 2.7.1.153]
  CTNNB1 (129033619): catenin beta 1 [K02105]
  PIK3R2 (129020276): phosphoinositide-3-kinase regulatory subunit alpha/beta/delta [K02649]
  PIK3R1 (129036613): phosphoinositide-3-kinase regulatory subunit alpha/beta/delta [K02649]
  PIK3R3 (129037454): phosphoinositide-3-kinase regulatory subunit alpha/beta/delta [K02649]
  GSK3B (129033779): (RefSeq) glycogen synthase kinase-3 beta isoform X1 [K03083; EC 2.7.11.26]
  VWF (129009569): von Willebrand factor [K03900]
  FGA (129035617): fibrinogen alpha chain [K03903]
  FGB (129035616): fibrinogen beta chain [K03904]
  FGG (129035149): fibrinogen gamma chain [K03905]
  C3 (129019382): complement C3 [K03990]
  EGF (129035589): (RefSeq) pro-epidermal growth factor isoform X1 [K04357]
  PDGFA (129040960): (RefSeq) platelet-derived growth factor subunit A isoform X1 [K04359]
  EGFR (129040324): (RefSeq) epidermal growth factor receptor isoform X1 [K04361; EC 2.7.10.1]
  PDGFRA (129035620): (RefSeq) platelet-derived growth factor receptor alpha isoform X3 [K04363; EC 2.7.10.1]
  129024652: Ras-related C3 botulinum toxin substrate 1 [K04392]
  RAC1 (129041044): Ras-related C3 botulinum toxin substrate 1 [K04392]
  CDC42 (129044198): cell division control protein 42 [K04393]
  FLNA (129024032): filamin-A [K04437]
  AKT1 (129012311): (RefSeq) RAC-alpha serine/threonine-protein kinase isoform X1 [K04456; EC 2.7.11.1]
  AKT2 (129019700): (RefSeq) RAC-beta serine/threonine-protein kinase isoform X1 [K04456; EC 2.7.11.1]
  AKT3 (129043915): (RefSeq) RAC-gamma serine/threonine-protein kinase isoform X1 [K04456; EC 2.7.11.1]
  CCND1 (129008462): G1/S-specific cyclin-D1 [K04503]
  THBS3 (129018051): thrombospondin 2/3/4/5 [K04659]
  COMP (129020530): thrombospondin 2/3/4/5 [K04659]
  THBS4 (129037360): thrombospondin 2/3/4/5 [K04659]
  THBS2 (129038731): thrombospondin 2/3/4/5 [K04659]
  ERBB2 (129017124): (RefSeq) receptor tyrosine-protein kinase ErbB-2 isoform X1 [K05083; EC 2.7.10.1]
  IGF1R (129013948): (RefSeq) insulin-like growth factor 1 receptor isoform X1 [K05087; EC 2.7.10.1]
  PDGFRB (129036804): (RefSeq) platelet-derived growth factor receptor beta isoform X1 [K05089; EC 2.7.10.1]
  FLT1 (129011493): (RefSeq) vascular endothelial growth factor receptor 1 isoform X1 [K05096; EC 2.7.10.1]
  FLT4 (129036063): (RefSeq) vascular endothelial growth factor receptor 3 isoform X1 [K05097; EC 2.7.10.1]
  KDR (129035436): (RefSeq) vascular endothelial growth factor receptor 2 [K05098; EC 2.7.10.1]
  MET (129040721): (RefSeq) hepatocyte growth factor receptor isoform X1 [K05099; EC 2.7.10.1]
  VEGFA (129038445): (RefSeq) vascular endothelial growth factor A, long form isoform X1 [K05448]
  VEGFD (129025004): (RefSeq) vascular endothelial growth factor D isoform X1 [K05449]
  VEGFC (129035612): (RefSeq) vascular endothelial growth factor C [K05449]
  PDGFD (129007154): (RefSeq) platelet-derived growth factor D isoform X1 [K05450]
  PDGFC (129035343): (RefSeq) platelet-derived growth factor C isoform X1 [K05450]
  IGF1 (129010938): (RefSeq) insulin-like growth factor I isoform X1 [K05459]
  HGF (129041077): (RefSeq) hepatocyte growth factor isoform X1 [K05460]
  LAMC1 (129016255): laminin, gamma 1 [K05635]
  LAMB1 (129040175): laminin, beta 1 [K05636]
  LAMA1 (129018973): laminin, alpha 1/2 [K05637]
  LAMA2 (129037964): laminin, alpha 1/2 [K05637]
  CDH1 (129015676): cadherin 1, type 1, E-cadherin [K05689]
  129006835: actin beta/gamma 1 [K05692]
  ACTG1 (129018371): actin beta/gamma 1 [K05692]
  ACTB (129041019): actin beta/gamma 1 [K05692]
  ACTN1 (129012146): actinin alpha 1/4 [K05699]
  ACTN4 (129019625): actinin alpha 1/4 [K05699]
  VCL (129045231): vinculin [K05700]
  SRC (129021838): (RefSeq) proto-oncogene tyrosine-protein kinase Src isoform X1 [K05704; EC 2.7.10.2]
  FN1 (129031315): fibronectin 1 [K05717]
  ITGAL (129015314): integrin alpha L [K05718]
  ITGB1 (129006069): integrin beta 1 [K05719]
  PTK2 (129043107): (RefSeq) focal adhesion kinase 1 isoform X1 [K05725; EC 2.7.10.2]
  ARHGEF6 (129024718): Rho guanine nucleotide exchange factor 6 [K05729]
  PXN (129009570): paxillin [K05760]
  COL1A1 (129017208): collagen type I alpha [K06236]
  COL1A2 (129040273): collagen type I alpha [K06236]
  COL4A2 (129011955): collagen type IV alpha [K06237]
  COL4A1 (129011956): collagen type IV alpha [K06237]
  COL4A5 (129024664): collagen type IV alpha [K06237]
  COL4A6 (129025087): collagen type IV alpha [K06237]
  COL4A4 (129032156): collagen type IV alpha [K06237]
  COL4A3 (129032158): collagen type IV alpha [K06237]
  COL6A1 (129022292): collagen type VI alpha [K06238]
  COL6A2 (129022293): collagen type VI alpha [K06238]
  COL6A3 (129031463): collagen type VI alpha [K06238]
  129033974: collagen type VI alpha [K06238]
  COL6A5 (129033975): collagen type VI alpha [K06238]
  COL6A6 (129033976): collagen type VI alpha [K06238]
  LAMA3 (129018939): laminin, alpha 3/5 [K06240]
  LAMA5 (129021938): laminin, alpha 3/5 [K06240]
  LAMA4 (129039577): laminin, alpha 4 [K06241]
  LAMB2 (129033322): laminin, beta 2 [K06243]
  LAMB3 (129029964): laminin, beta 3 [K06244]
  LAMB4 (129040176): laminin, beta 4 [K06245]
  LAMC2 (129009870): laminin, gamma 2 [K06246]
  LAMC3 (129044004): laminin, gamma 3 [K06247]
  CHAD (129018398): chondroadherin [K06248]
  RELN (129040447): reelin [K06249; EC 3.4.21.-]
  SPP1 (129034793): secreted phosphoprotein 1 [K06250]
  VTN (129017843): vitronectin [K06251]
  TNR (129012275): tenascin [K06252]
  TNXB (129039435): tenascin [K06252]
  TNN (129040254): tenascin [K06252]
  TNC (129044031): tenascin [K06252]
  IBSP (129035401): integrin binding sialoprotein [K06253]
  TLN2 (129014051): talin [K06271]
  TLN1 (129044230): talin [K06271]
  ILK (129007877): (RefSeq) integrin-linked protein kinase isoform X2 [K06272; EC 2.7.11.1]
  PARVA (129007863): parvin [K06275]
  PARVB (129023379): parvin [K06275]
  PARVG (129023381): parvin [K06275]
  ITGAM (129015874): integrin alpha M [K06461]
  ITGAX (129015793): integrin alpha X [K06462]
  ITGB2 (129022408): integrin beta 2 [K06464]
  ITGA2B (129016733): (RefSeq) integrin alpha-IIb [K06476]
  ITGA1 (129036326): integrin alpha 1 [K06480]
  ITGA2 (129037220): integrin alpha 2 [K06481]
  ITGA3 (129017657): integrin alpha 3 [K06482]
  ITGA4 (129032144): integrin alpha 4 [K06483]
  ITGA5 (129010667): integrin alpha 5 [K06484]
  ITGA6 (129031139): integrin alpha 6 [K06485]
  ICAM3 (129020002): (RefSeq) intercellular adhesion molecule 3 [K06486]
  ITGAV (129031423): integrin alpha V [K06487]
  ICAM1 (129020290): (RefSeq) intercellular adhesion molecule 1 [K06490]
  ITGB3 (129017920): integrin beta 3 [K06493]
  ICAM2 (129017959): (RefSeq) intercellular adhesion molecule 2 [K06523]
  ITGAE (129018085): integrin alpha E [K06524]
  ITGB4 (129017886): integrin beta 4 [K06525]
  VCAM1 (129029999): (RefSeq) vascular cell adhesion protein 1 [K06527]
  ITGA7 (129009291): integrin alpha 7 [K06583]
  ITGA8 (129006595): integrin alpha 8 [K06584]
  ITGA9 (129033107): integrin alpha 9 [K06585]
  ITGA10 (129015083): integrin alpha 10 [K06586]
  ITGA11 (129014079): integrin alpha 11 [K06587]
  ITGB5 (129033028): integrin beta 5 [K06588]
  ITGB6 (129031319): integrin beta 6 [K06589]
  ITGB7 (129009734): integrin beta 7 [K06590]
  ITGB8 (129040402): integrin beta 8 [K06591]
  ITGAD (129015506): integrin alpha D [K06594]
  MADCAM1 (129026090): mucosal vascular addressin cell adhesion molecule 1 [K06779]
  NPNT (129035488): nephronectin [K06824]
  FBN1 (129014023): fibrillin 1 [K06825]
  MTOR (129008000): (RefSeq) serine/threonine-protein kinase mTOR [K07203; EC 2.7.11.1]
  RAC2 (129023033): Ras-related C3 botulinum toxin substrate 2 [K07860]
  RAC3 (129017182): Ras-related C3 botulinum toxin substrate 3 [K07861]
  COL9A3 (129021954): collagen type IX alpha [K08131]
  COL9A1 (129038883): collagen type IX alpha [K08131]
  COL9A2 (129039423): collagen type IX alpha [K08131]
  CCND2 (129010881): G1/S-specific cyclin-D2 [K10151]
  CCND3 (129039518): G1/S-specific cyclin-D3 [K10152]
  TGFB1 (129021011): (RefSeq) transforming growth factor beta-1 proprotein isoform X2 [K13375]
  THBS1 (129013959): thrombospondin 1 [K16857]
  VEGFB (129008818): (RefSeq) vascular endothelial growth factor B isoform X1 [K16858]
  PGF (129012603): (RefSeq) placenta growth factor isoform X1 [K16859]
  FERMT1 (129022061): kindlin 1 [K17082]
  FERMT2 (129012070): kindlin 2 [K17083]
  FERMT3 (129008812): kindlin 3 [K17084]
  PDGFB (129023588): (RefSeq) platelet-derived growth factor subunit B isoform X1 [K17386]
  COL2A1 (129009696): collagen type II alpha [K19719]
  DMP1 (129035247): dentin matrix acidic phosphoprotein 1 [K23328]
  LIMS1 (129030221): LIM and senescent cell antigen-like-containing domain protein 1/2 [K23354]
  129030503: LIM and senescent cell antigen-like-containing domain protein 1/2 [K23354]
  LIMS2 (129031181): LIM and senescent cell antigen-like-containing domain protein 1/2 [K23354]
  FRAS1 (129035479): extracelluar matrix protein FRAS1 [K23379]
  FREM2 (129011764): (RefSeq) FRAS1-related extracellular matrix protein 2 [K23380]
  FREM1 (129044267): (RefSeq) FRAS1-related extracellular matrix protein 1 isoform X1 [K23380]
  DSPP (129035246): dentin sialophosphoprotein [K23573]
  FLNB (129032457): filamin-B [K27392]
